7,8-dihydroneopterin triphosphate biosynthesis in Thermoactinomyces mirandus

Class: Cofactor biosynthesis. Proteins placed by automatic annotation (unreviewed entries).

Sub-pathway: 7,8-dihydroneopterin triphosphate from GTP
Step 1 of 1: GTP cyclohydrolase I (EC 3.5.4.16). Genes: folE (H2C83_09490, A0A7W2ASJ5)
  GTP + H2O = 7,8-dihydroneopterin 3'-triphosphate + formate + H(+) [RHEA:17473]
